One subsystem of EMBL GEMs Rheinheimera texasensis DSM 17496, a genome-scale metabolic model of Rheinheimera texasensis DSM 17496: 11 reactions and 8 genes.
The model file names no subsystems; reactions are grouped by the subsystem or pathway that their identifiers have in BiGG, VMH, KEGG or MetaCyc, so a group may be only a fragment of its pathway.

1. Murein D,D-carboxypeptidase (murein5p3p) (periplasm), EC 3.4.16.4
   H2O + Two linked disacharide pentapeptide and tripeptide murein units (uncrosslinked, middle of chain) => D-Alanine + Two linked disacharide tetrapeptide and tripeptide murein units (uncrosslinked, middle of chain)  (periplasm)
   Genes: WP_031564639.1 or WP_031568351.1

2. Murein polymerizing transglycosylase
   2 Undecaprenyl-diphospho-N-acetylmuramoyl-(N-acetylglucosamine)-L-ala-D-glu-meso-2,6-diaminopimeloyl-D-ala-D-ala [cytosol] => 2 H+ [cytosol] + 2 Undecaprenyl diphosphate [cytosol] + Two linked disacharide pentapeptide murein units (uncrosslinked, middle of chain) [periplasm]
   Genes: WP_031566129.1 or WP_031567203.1 or WP_031567639.1 or (WP_031567203.1 and WP_084164204.1) or (WP_031567639.1 and WP_084164204.1)

3. Murein crosslinking transpeptidase 1A:(A2pm->D-ala) (periplasm)
   Two linked disacharide pentapeptide murein units (uncrosslinked, middle of chain) => D-Alanine + Two disacharide linked murein units, pentapeptide crosslinked tetrapeptide (A2pm->D-ala) (middle of chain)  (periplasm)
   Genes: WP_031567203.1 or WP_031567639.1 or WP_031568847.1 or WP_084164450.1

4. Murein D,D-carboxypeptidase (murein5px4p) (periplasm), EC 3.4.16.4
   H2O + Two disacharide linked murein units, pentapeptide crosslinked tetrapeptide (A2pm->D-ala) (middle of chain) => D-Alanine + Two disacharide linked murein units, tetrapeptide corsslinked tetrapeptide (A2pm->D-ala) (middle of chain)  (periplasm)
   Genes: WP_031564639.1 or WP_031568351.1

5. Murein crosslinking transpeptidase 1B:(A2pm->A2pm) (periplasm)
   Two linked disacharide pentapeptide murein units (uncrosslinked, middle of chain) => D-Alanyl-D-alanine + Two disacharide linked murein units, pentapeptide corsslinked tripeptide (A2pm->A2pm) (middle of chain)  (periplasm)
   Genes: WP_031567203.1 or WP_031567639.1

6. Murein L,D-carboxypeptidase (murein5px3p) (periplasm), EC 3.4.17.13
   H2O + Two disacharide linked murein units, pentapeptide corsslinked tripeptide (A2pm->A2pm) (middle of chain) => D-Alanyl-D-alanine + Two disacharide linked murein units, tripeptide crosslinked tripeptide (A2pm->A2pm) (middle of chain)  (periplasm)

7. Murein D,D-carboxypeptidase (murein5p5p) (periplasm), EC 3.4.16.4
   H2O + Two linked disacharide pentapeptide murein units (uncrosslinked, middle of chain) => D-Alanine + Two linked disacharide pentapeptide and tetrapeptide murein units (uncrosslinked, middle of chain)  (periplasm)
   Genes: WP_031564639.1 or WP_031568351.1

8. Murein D,D-carboxypeptidase (murein5p4p) (periplasm), EC 3.4.16.4
   H2O + Two linked disacharide pentapeptide and tetrapeptide murein units (uncrosslinked, middle of chain) => D-Alanine + Two linked disacharide tetrapeptide murein units (uncrosslinked, middle of chain)  (periplasm)
   Genes: WP_031564639.1 or WP_031568351.1

9. Murein polymerizing transglycosylase 2 (three linked units)
   Undecaprenyl-diphospho-N-acetylmuramoyl-(N-acetylglucosamine)-L-ala-D-glu-meso-2,6-diaminopimeloyl-D-ala-D-ala [cytosol] + Two linked disacharide pentapeptide murein units (uncrosslinked, middle of chain) [periplasm] => H+ [cytosol] + Undecaprenyl diphosphate [cytosol] + Three linked disacharide pentapeptide murein units (uncrosslinked, middle of chain) [periplasm]
   Genes: WP_031566129.1 or WP_031567203.1 or WP_031567639.1 or (WP_031567203.1 and WP_084164204.1) or (WP_031567639.1 and WP_084164204.1)

10. Murein crosslinking transpeptidase 1A:(A2pm->D-ala) (periplasm)
   Three linked disacharide pentapeptide murein units (uncrosslinked, middle of chain) => 2 D-Alanine + Three disacharide linked murein units (pentapeptide crosslinked tetrapeptide (A2pm->D-ala) tetrapeptide corsslinked tetrapeptide (A2pm->D-ala)) (middle of chain)  (periplasm)
   Genes: WP_031567203.1 or WP_031567639.1 or WP_031568847.1 or WP_084164450.1

11. Murein D,D-carboxypeptidase (murein5px4px4p) (periplasm), EC 3.4.16.4
   H2O + Three disacharide linked murein units (pentapeptide crosslinked tetrapeptide (A2pm->D-ala) tetrapeptide corsslinked tetrapeptide (A2pm->D-ala)) (middle of chain) => D-Alanine + Three disacharide linked murein units (tetrapeptide crosslinked tetrapeptide (A2pm->D-ala) & tetrapeptide corsslinked tetrapeptide (A2pm->D-ala)) (middle of chain)  (periplasm)
   Genes: WP_031564639.1 or WP_031568351.1

Subsystem: Murein Biosynthesis